EMBL GEMs Desulfotalea psychrophila LSv54: Murein Biosynthesis
Organism: Desulfotalea psychrophila LSv54
11 reactions and 6 genes.
The model file names no subsystems; reactions are grouped by the subsystem or pathway that their identifiers have in BiGG, VMH, KEGG or MetaCyc, so a group may be only a fragment of its pathway.

- H2O + Two linked disacharide pentapeptide and tripeptide murein units (uncrosslinked, middle of chain) -> D-Alanine + Two linked disacharide tetrapeptide and tripeptide murein units (uncrosslinked, middle of chain) in the periplasm. Murein D,D-carboxypeptidase (murein5p3p) (periplasm) (EC 3.4.16.4), encoded by WP_011190055.1.
- 2 Undecaprenyl-diphospho-N-acetylmuramoyl-(N-acetylglucosamine)-L-ala-D-glu-meso-2,6-diaminopimeloyl-D-ala-D-ala [cytosol] -> 2 H+ [cytosol] + 2 Undecaprenyl diphosphate [cytosol] + Two linked disacharide pentapeptide murein units (uncrosslinked, middle of chain) [periplasm]. Murein polymerizing transglycosylase, encoded by WP_011188916.1 or WP_011189658.1 or WP_041278078.1 or (WP_011188916.1 and WP_011189640.1) or (WP_011189640.1 and WP_011189658.1).
- Two linked disacharide pentapeptide murein units (uncrosslinked, middle of chain) -> D-Alanine + Two disacharide linked murein units, pentapeptide crosslinked tetrapeptide (A2pm->D-ala) (middle of chain) in the periplasm. Murein crosslinking transpeptidase 1A:(A2pm->D-ala) (periplasm), encoded by WP_011188326.1 or WP_011188916.1 or WP_011189658.1 or WP_041278078.1.
- H2O + Two disacharide linked murein units, pentapeptide crosslinked tetrapeptide (A2pm->D-ala) (middle of chain) -> D-Alanine + Two disacharide linked murein units, tetrapeptide corsslinked tetrapeptide (A2pm->D-ala) (middle of chain) in the periplasm. Murein D,D-carboxypeptidase (murein5px4p) (periplasm) (EC 3.4.16.4), encoded by WP_011190055.1.
- Two linked disacharide pentapeptide murein units (uncrosslinked, middle of chain) -> D-Alanyl-D-alanine + Two disacharide linked murein units, pentapeptide corsslinked tripeptide (A2pm->A2pm) (middle of chain) in the periplasm. Murein crosslinking transpeptidase 1B:(A2pm->A2pm) (periplasm), encoded by WP_011188326.1 or WP_011188916.1 or WP_011189658.1.
- H2O + Two disacharide linked murein units, pentapeptide corsslinked tripeptide (A2pm->A2pm) (middle of chain) -> D-Alanyl-D-alanine + Two disacharide linked murein units, tripeptide crosslinked tripeptide (A2pm->A2pm) (middle of chain) in the periplasm. Murein L,D-carboxypeptidase (murein5px3p) (periplasm) (EC 3.4.17.13), no gene assigned.
- H2O + Two linked disacharide pentapeptide murein units (uncrosslinked, middle of chain) -> D-Alanine + Two linked disacharide pentapeptide and tetrapeptide murein units (uncrosslinked, middle of chain) in the periplasm. Murein D,D-carboxypeptidase (murein5p5p) (periplasm) (EC 3.4.16.4), encoded by WP_011190055.1.
- H2O + Two linked disacharide pentapeptide and tetrapeptide murein units (uncrosslinked, middle of chain) -> D-Alanine + Two linked disacharide tetrapeptide murein units (uncrosslinked, middle of chain) in the periplasm. Murein D,D-carboxypeptidase (murein5p4p) (periplasm) (EC 3.4.16.4), encoded by WP_011190055.1.
- Undecaprenyl-diphospho-N-acetylmuramoyl-(N-acetylglucosamine)-L-ala-D-glu-meso-2,6-diaminopimeloyl-D-ala-D-ala [cytosol] + Two linked disacharide pentapeptide murein units (uncrosslinked, middle of chain) [periplasm] -> H+ [cytosol] + Undecaprenyl diphosphate [cytosol] + Three linked disacharide pentapeptide murein units (uncrosslinked, middle of chain) [periplasm]. Murein polymerizing transglycosylase 2 (three linked units), encoded by WP_011188916.1 or WP_011189658.1 or (WP_011188916.1 and WP_011189640.1) or (WP_011189640.1 and WP_011189658.1).
- Three linked disacharide pentapeptide murein units (uncrosslinked, middle of chain) -> 2 D-Alanine + Three disacharide linked murein units (pentapeptide crosslinked tetrapeptide (A2pm->D-ala) tetrapeptide corsslinked tetrapeptide (A2pm->D-ala)) (middle of chain) in the periplasm. Murein crosslinking transpeptidase 1A:(A2pm->D-ala) (periplasm), encoded by WP_011188326.1 or WP_011188916.1 or WP_011189658.1 or WP_041278078.1.
- H2O + Three disacharide linked murein units (pentapeptide crosslinked tetrapeptide (A2pm->D-ala) tetrapeptide corsslinked tetrapeptide (A2pm->D-ala)) (middle of chain) -> D-Alanine + Three disacharide linked murein units (tetrapeptide crosslinked tetrapeptide (A2pm->D-ala) & tetrapeptide corsslinked tetrapeptide (A2pm->D-ala)) (middle of chain) in the periplasm. Murein D,D-carboxypeptidase (murein5px4px4p) (periplasm) (EC 3.4.16.4), encoded by WP_011190055.1.

Genes: WP_011188326.1, WP_011188916.1, WP_011189658.1, WP_041278078.1, WP_011190055.1, WP_011189640.1